MapMan bin: RNA processing > RNA modification > pseudouridylation > tRNA pseudouridine synthase (TruD)
Species: Chenopodium quinoa
Database: MapMan bin assignment (PLAZA 5.0)
Identifier: 16.5.3.3
Parent bin: RNA processing > RNA modification > pseudouridylation

Genes assigned to this bin (2):
- AUR62004921
- LOC110737117 (pseudouridylate synthase 7 homolog)
